Organism: Allorhizobium borbori. Proteins placed by automatic annotation (unreviewed entries).

Sub-pathway: heme O from protoheme
Step 1 of 1: heme o synthase (EC 2.5.1.141). Genes: ctaB (GGQ66_002977, A0A7W6K391)
  heme b + (2E,6E)-farnesyl diphosphate + H2O = Fe(II)-heme o + diphosphate [RHEA:28070]

Pathway: heme O biosynthesis (porphyrin-containing compound metabolism) in Allorhizobium borbori.
